Organism: Trabulsiella guamensis ATCC 49490. Proteins placed by automatic annotation (unreviewed entries).

Sub-pathway: UMP from uridine
Step 1 of 1: uridine/cytidine kinase (EC 2.7.1.48). Genes: udk (GTGU_04497, A0A084ZLT1)
  cytidine + ATP = CMP + ADP + H(+) [RHEA:24674]
  uridine + ATP = UMP + ADP + H(+) [RHEA:16825]

Sub-pathway: uracil from uridine (phosphorylase route)
Step 1 of 1: uridine phosphorylase (EC 2.4.2.3); pyrimidine-nucleoside phosphorylase (EC 2.4.2.2). Genes: udp (GTGU_03725, A0A084ZTT5)
  uridine + phosphate = alpha-D-ribose 1-phosphate + uracil [RHEA:24388]

Sub-pathway: UMP from uracil
Step 1 of 1: uracil phosphoribosyltransferase (EC 2.4.2.9). Genes: upp (GTGU_02357, A0A085A8R4)
  UMP + diphosphate = 5-phospho-alpha-D-ribose 1-diphosphate + uracil [RHEA:13017]

Pathway: UMP biosynthesis via salvage pathway (pyrimidine metabolism) in Trabulsiella guamensis ATCC 49490.
